A KEGG organism pathway
Organism: Cynara cardunculus var. scolymus (artichoke) (Eukaryotes > Plants > Eudicots > Daisy family)
The steps and any description are KEGG's general ones. This genome's genes are matched to them by orthology.

Genes
- 112510545: single-stranded DNA-binding protein, mitochondrial isoform X1 [K03111]
- 112514754: DNA polymerase I B, chloroplastic/mitochondrial isoform X1 [K02335; EC 2.7.7.7]
- 112527238: replication protein A 70 kDa DNA-binding subunit A-like [K07466]
- 112516386: replication protein A 70 kDa DNA-binding subunit A isoform X1 [K07466]
- 112511582: replication protein A 70 kDa DNA-binding subunit B [K07466]
- LOC112506839 (112506839): proliferating cell nuclear antigen [K04802]
- LOC112513137 (112513137): proliferating cell nuclear antigen [K04802]
- LOC112525830 (112525830): proliferating cell nuclear antigen-like [K04802]
- 112523401: DNA replication ATP-dependent helicase/nuclease DNA2 [K10742; EC 5.6.2.3, 3.1.-.-]
- LOC112526883 (112526883): flap endonuclease 1 isoform X1 [K04799; EC 3.1.-.-]
- 112520335: DNA ligase 1 [K10747; EC 6.5.1.1, 6.5.1.6, 6.5.1.7]
- 112500303: DNA polymerase alpha catalytic subunit [K02320; EC 2.7.7.7]
- LOC112528690 (112528690): DNA polymerase alpha subunit B [K02321]
- 112522014: DNA primase small subunit [K02684; EC 2.7.7.102]
- 112524571: probable DNA primase large subunit [K02685]
- LOC112503161 (112503161): DNA polymerase delta catalytic subunit isoform X1 [K02327; EC 2.7.7.7]
- 112512013: DNA polymerase delta small subunit isoform X1 [K02328]
- LOC112504673 (112504673): DNA polymerase delta subunit 3 [K03504]
- LOC112509882 (112509882): DNA polymerase delta subunit 4 [K03505]
- LOC112521345 (112521345): DNA polymerase epsilon catalytic subunit A-like isoform X1 [K02324; EC 2.7.7.7]
- 112527833: DNA polymerase epsilon subunit B [K02325; EC 2.7.7.7]
- 112505068: DNA polymerase epsilon subunit 3-like [K02326; EC 2.7.7.7]
- 112520501: DNA polymerase epsilon subunit C [K03506; EC 2.7.7.7]
- 112528203: DNA replication licensing factor MCM2 [K02540; EC 5.6.2.3]
- 112504695: DNA replication licensing factor MCM3 homolog 3 [K02541; EC 5.6.2.3]
- 112517283: DNA replication licensing factor MCM4 isoform X1 [K02212; EC 5.6.2.3]
- LOC112501764 (112501764): DNA replication licensing factor MCM5 [K02209; EC 5.6.2.3]
- LOC112508008 (112508008): DNA replication licensing factor MCM6 [K02542; EC 5.6.2.3]
- 112517126: DNA replication licensing factor MCM7 [K02210; EC 5.6.2.3]
- 112506813: replication protein A 32 kDa subunit B [K10739]
- 112519607: replication protein A 32 kDa subunit A-like [K10739]
- 112507544: replication protein A 14 kDa subunit B-like [K10740]
- LOC112522655 (112522655): replication factor C subunit 1 [K10754]
- LOC112503364 (112503364): replication factor C subunit 2 isoform X1 [K10755]
- LOC112527708 (112527708): replication factor C subunit 2 [K10755]
- LOC112502351 (112502351): replication factor C subunit 3 [K10756]
- LOC112516022 (112516022): uncharacterized protein LOC112516022 [K10756]
- LOC112527885 (112527885): replication factor C subunit 5 [K10756]
- LOC112523746 (112523746): ribonuclease H2 subunit A [K10743; EC 3.1.26.4]
- LOC112502238 (112502238): ribonuclease H2 subunit B isoform X1 [K10744]
- LOC112513332 (112513332): uncharacterized protein C12B10.15c [K10745]

This pathway is DNA replication - Cynara cardunculus var. scolymus (artichoke).
KEGG pathway ccav03030
Class: Genetic Information Processing > Replication and repair
